Organism: Paramagnetospirillum magneticum AMB-1. Proteins placed by automatic annotation (unreviewed entries).

Sub-pathway: succinyl-CoA from propanoyl-CoA
Step 1 of 3: propionyl-CoA carboxylase (EC 6.4.1.3). Genes: amb4242 (Q2VZC9)
  propanoyl-CoA + hydrogencarbonate + ATP = (S)-methylmalonyl-CoA + ADP + phosphate + H(+) [RHEA:23720]

Pathway: propanoyl-CoA degradation (metabolic intermediate metabolism) in Paramagnetospirillum magneticum AMB-1.
